AGORA2 Agrobacterium tumefaciens F2: CoA synthesis
Organism: Agrobacterium tumefaciens F2
12 reactions and 11 genes.

- apoprotein + CoA -> acyl carrier protein + H+ + adenosine 3,5-bismonophosphate(4-) in the cytosol. acyl-carrier protein synthase (EC 2.7.8.7), encoded by g.23531.CDS.2648 or g.23531.CDS.1897.
- ATP + pantetheine <-> ADP + H+ + Pantetheine 4-phosphate in the cytosol. ATP:Pantothenate 4-Phosphotransferase (EC 2.7.1.33), encoded by g.23531.CDS.69.
- ATP + H+ + Pantetheine 4-phosphate -> Dephospho-CoA + Diphosphate in the cytosol. Phosphopantetheine Adenylyltransferase (Ec 2.7.7.3), encoded by 1050720.3.peg.2173.
- ATP + Dephospho-CoA -> ADP + CoA + H+ in the cytosol. Dephospho Coenzyme A Kinase (EC 2.7.1.24), encoded by 1050720.3.peg.640.
- 2-Dehydropantoate <-> 3-methyl-2-oxobutanoate + formaldehyde in the cytosol. 2 dehydropantoate formaldehyde lyase 3 methyl 2 oxobutanoate forming, encoded by g.23531.CDS.214.
- 3-methyl-2-oxobutanoate + H2O + 5,10-Methylenetetrahydrofolate -> 2-Dehydropantoate + 5,6,7,8-Tetrahydrofolate in the cytosol. 3-methyl-2-oxobutanoate hydroxymethyltransferase (EC 2.1.2.11), encoded by 1050720.3.peg.4447.
- 2-Dehydropantoate + H+ + NADPH <-> NADP+ + (R)-Pantoate in the cytosol. 2 dehydropantoate 2 reductase (EC 1.1.1.169), no gene assigned.
- beta-alanine + ATP + (R)-Pantoate -> AMP + H+ + (R)-Pantothenate + Diphosphate in the cytosol. pantothenate synthase (EC 6.3.2.1), encoded by 1050720.3.peg.4448.
- ATP + (R)-Pantothenate -> D-4-Phosphopantothenate + ADP + H+ in the cytosol. Pantothenate Kinase (EC 2.7.1.33), encoded by 1050720.3.peg.674.
- D-4-Phosphopantothenate + ATP + L-cysteine -> N-((R)-4-Phosphopantothenoyl)-L-cysteine + AMP + H+ + Diphosphate in the cytosol. Phosphopantothenate-Cysteine Ligase (EC 6.3.2.-, 6.3.2.5), encoded by 1050720.3.peg.958.
- N-((R)-4-Phosphopantothenoyl)-L-cysteine + H+ -> CO2 + Pantetheine 4-phosphate in the cytosol. Phosphopantothenoylcysteine Decarboxylase (EC 4.1.1.36), encoded by 1050720.3.peg.958.
- D-4-Phosphopantothenate + CTP + L-cysteine -> N-((R)-4-Phosphopantothenoyl)-L-cysteine + CMP + H+ + Diphosphate in the cytosol. (R)-4-Phosphopantothenate:L-Cysteine Ligase Ec:6.3.2.5, encoded by g.23531.CDS.1082.

Genes: g.23531.CDS.214, g.23531.CDS.2648, g.23531.CDS.1897, 1050720.3.peg.640, 1050720.3.peg.4447, 1050720.3.peg.4448, 1050720.3.peg.674, 1050720.3.peg.958, 1050720.3.peg.2173, g.23531.CDS.69, g.23531.CDS.1082